Organism: Oryza glaberrima

Inferred computationally, by protein orthology, from the curated rice pathway; names of forms and residue numbers follow that pathway's proteins.

Steps in order:

(1) GDP-mannose 4,6-dehydratase
GDP-Man [cytosol] -> H2O [cytosol] + GDP-4-dehydro-6-deoxy-D-mannose [cytoplasm]
Catalysed by: GDP-mannose 4,6-dehydratase [Golgi membrane], GDP-mannose 4,6-dehydratase activity (EC 4.2.1.47)
Where:
  GDP-Man = GDP-alpha-D-mannose(2-)
  GDP-4-dehydro-6-deoxy-D-mannose = GDP-4-dehydro-6-deoxy-alpha-D-mannose
  GDP-mannose 4,6-dehydratase = any of LOC127785349, LOC127772017, LOC127776250, LOC127763973, LOC127782710, LOC127767330, LOC127768873, LOC127783265, LOC127777483, LOC127780864, LOC127769018, LOC127767169
Leads to: step 2

(2) GDP-L-fucose synthase
NADPH [cytosol] + GDP-4-dehydro-6-deoxy-D-mannose [cytoplasm] -> NADP+ [cytosol] + GDP-Fuc [cytosol]
Catalysed by: LOC127775406 [cytosol], GDP-L-fucose synthase activity (EC 1.1.1.271)
Where:
  GDP-Fuc = GDP-L-fucose

Participating genes (13): LOC127763973, LOC127767169, LOC127767330, LOC127768873, LOC127769018, LOC127772017, LOC127775406, LOC127776250, LOC127777483, LOC127780864, LOC127782710, LOC127783265, LOC127785349

These steps make up the pathway: GDP-L-fucose biosynthesis I (from GDP-D-mannose)
Plant Reactome R-OGL-1119620

Part of: Carbohydrate metabolism